Organism: Trifolium pratense
Source: MapMan bin assignment (PLAZA 5.0)

Genes assigned to this bin (3):
- TPR.G17161
- TPR.G17189
- TPR.G37890

MapMan bin: Protein modification > glycosylation > N-linked glycosylation > dolichol-phosphate biosynthesis > cis-prenyltransferase (LEW1)
Identifier: 18.1.1.1.3
Parent bin: Protein modification > glycosylation > N-linked glycosylation > dolichol-phosphate biosynthesis
